Glycolysis in Bacillus subtilis sub subtilis 168

Genome GCF_000009045.1 (Bacilli); 11 of 18 orthologous groups present.

- Pgi, Glucose-6-phosphate isomerase (COG0166; EC 5.3.1.9): BSU_31350 (NP_391013.2, 450 aa)
  alpha-D-glucose 6-phosphate = beta-D-fructose 6-phosphate
- OxdD, Oxalate decarboxylase/archaeal phosphoglucose isomerase (COG2140; EC 5.3.1.9): BSU_18670 (NP_389748.1, 392 aa), BSU_33240 (NP_391204.1, 385 aa)
  alpha-D-glucose 6-phosphate = beta-D-fructose 6-phosphate
- PfkA, 6-phosphofructokinase, ATP- or PPi-dependent (COG0205; EC 2.7.1.11;EC 2.7.1.90): BSU_29190 (NP_390797.1, 319 aa)
  beta-D-fructose 6-phosphate + ATP = beta-D-fructose 1,6-bisphosphate + ADP + H(+); beta-D-fructose 6-phosphate + diphosphate = beta-D-fructose 1,6-bisphosphate + phosphate + H(+)
- RbsK, 6-phosphofructokinase, ribokinase family (COG0524; EC 2.7.1.11): BSU_06170 (NP_388498.1, 320 aa), BSU_22110 (NP_390093.1, 324 aa), BSU_32570 (NP_391137.1, 284 aa), BSU_35920 (NP_391473.1, 293 aa), BSU_39740 (NP_391853.1, 325 aa)
  beta-D-fructose 6-phosphate + ATP = beta-D-fructose 1,6-bisphosphate + ADP + H(+)
- Fba, Fructose bisphosphate aldolase, class II (COG0191; EC 4.1.2.13): BSU_37120 (NP_391593.1, 285 aa), BSU_39670 (NP_391846.1, 290 aa)
  beta-D-fructose 1,6-bisphosphate = D-glyceraldehyde 3-phosphate + dihydroxyacetone phosphate
- TpiA, Triosephosphate isomerase (COG0149; EC 5.3.1.1): BSU_33920 (NP_391272.1, 253 aa)
  D-glyceraldehyde 3-phosphate = dihydroxyacetone phosphate
- GapA, Glyceraldehyde-3-phosphate dehydrogenase (COG0057; EC 1.2.1.12): BSU_29020 (NP_390780.1, 340 aa), BSU_33940 (NP_391274.1, 335 aa)
  D-glyceraldehyde 3-phosphate + phosphate + NAD(+) = (2R)-3-phospho-glyceroyl phosphate + NADH + H(+)
- Pgk, 3-phosphoglycerate kinase (COG0126; EC 2.7.2.3): BSU_33930 (NP_391273.1, 394 aa)
  (2R)-3-phosphoglycerate + ATP = (2R)-3-phospho-glyceroyl phosphate + ADP
- GpmI, Phosphoglycerate mutase, BPG-independent (COG0696; EC 5.4.2.12): BSU_33910 (NP_391271.1, 511 aa)
  (2R)-2-phosphoglycerate = (2R)-3-phosphoglycerate
- Eno, Enolase (COG0148; EC 4.2.1.11): BSU_33900 (NP_391270.1, 430 aa)
  (2R)-2-phosphoglycerate = phosphoenolpyruvate + H2O
- PykF, Pyruvate kinase (COG0469; EC 2.7.1.40): BSU_29180 (NP_390796.1, 585 aa)
  pyruvate + ATP = phosphoenolpyruvate + ADP + H(+)
Not found in this genome: Glk (COG0837), Hxk (COG5026), Pfk2 (COG4809), Fba1 (COG3588), FbaB (COG1830), GpmA (COG0588), ApgM (COG3635)
